MapMan bin: External stimuli response > symbiont > symbiosis signalling pathway
Species: Brachypodium distachyon
Database: MapMan bin assignment (PLAZA 5.0)
Identifier: 26.10.1
Parent bin: External stimuli response > symbiont
Child terms with annotated genes: External stimuli response > symbiont > symbiosis signalling pathway > LysM receptor kinase (NFR1/LYK3) (1); External stimuli response > symbiont > symbiosis signalling pathway > infection-specific kinase (RINRK) (2); External stimuli response > symbiont > symbiosis signalling pathway > LysM receptor kinase (NFR5/NFP) (1); External stimuli response > symbiont > symbiosis signalling pathway > calcium cation channel (DMI1/Pollux/Castor) (3); External stimuli response > symbiont > symbiosis signalling pathway > CCaMK-IPD3 kinase complex (2); External stimuli response > symbiont > symbiosis signalling pathway > NSP1-NSP2 nodulation initiation complex (2); External stimuli response > symbiont > symbiosis signalling pathway > transcription factor (ERN1) (5); External stimuli response > symbiont > symbiosis signalling pathway > transcription factor (NIN) (6); External stimuli response > symbiont > symbiosis signalling pathway > ubiquitin E3 ligase (CERBERUS/LIN) (1)

External stimuli response > symbiont > symbiosis signalling pathway > LysM receptor kinase (NFR1/LYK3) (1):
- LOC100845601 (protein LYK5)

External stimuli response > symbiont > symbiosis signalling pathway > infection-specific kinase (RINRK) (2):
LOC100834531 LOC100844885

External stimuli response > symbiont > symbiosis signalling pathway > LysM receptor kinase (NFR5/NFP) (1):
- LOC100836523 (serine/threonine receptor-like kinase NFP)

External stimuli response > symbiont > symbiosis signalling pathway > calcium cation channel (DMI1/Pollux/Castor) (3):
- LOC100829275 (probable ion channel POLLUX)
- LOC100843978 (putative ion channel POLLUX-like 2)
- LOC100824882 (probable ion channel CASTOR)

External stimuli response > symbiont > symbiosis signalling pathway > CCaMK-IPD3 kinase complex (2):
- LOC100842268 (uncharacterized LOC100842268)
- Bradi2g21790

External stimuli response > symbiont > symbiosis signalling pathway > NSP1-NSP2 nodulation initiation complex (2):
LOC100822707, LOC100824529

External stimuli response > symbiont > symbiosis signalling pathway > transcription factor (ERN1) (5):
LOC112269970, LOC100826710, LOC100831768, LOC100843318, LOC100821055

External stimuli response > symbiont > symbiosis signalling pathway > transcription factor (NIN) (6):
- LOC100824282 (protein NLP3)
- LOC100825769 (protein NLP1)
- LOC100826804 (protein NLP1)
- LOC100844863 (protein NLP3)
- LOC100845720 (protein NLP2)
- LOC104585443 (protein NLP2)

External stimuli response > symbiont > symbiosis signalling pathway > ubiquitin E3 ligase (CERBERUS/LIN) (1):
- LOC100836629 (putative E3 ubiquitin-protein ligase LIN)
